# RNA biosynthesis > transcriptional regulation > transcriptional repression > PPD-KIX repressor complex > component KIX

Organism: Chlamydomonas reinhardtii
Source: MapMan bin assignment (PLAZA 5.0)

Genes assigned to this bin (1):
- CHLRE_03g189650v5 (uncharacterized protein)

Identifier: 15.5.51.7.2
Parent bin: RNA biosynthesis > transcriptional regulation > transcriptional repression > PPD-KIX repressor complex
